# Enzyme classification > EC_1 oxidoreductases > EC_1.4 oxidoreductase acting on CH-NH2 group of donor

Organism: Secale cereale
Source: MapMan bin assignment (PLAZA 5.0)

Genes assigned to this bin (4):
GWHGASIY009317, GWHGASIY032270, GWHGASIY032274, GWHGASIY043647

Identifier: 50.1.4
Parent bin: Enzyme classification > EC_1 oxidoreductases
